5-phospho-alpha-D-ribose 1-diphosphate biosynthesis in Kribbella shirazensis

Class: Metabolic intermediate biosynthesis. Proteins placed by automatic annotation (unreviewed entries).

Sub-pathway: 5-phospho-alpha-D-ribose 1-diphosphate from D-ribose 5-phosphate (route I)
Step 1 of 1: ribose-phosphate diphosphokinase (EC 2.7.6.1). Genes: prs (BJY22_002672, A0A7X5V981)
  D-ribose 5-phosphate + ATP = 5-phospho-alpha-D-ribose 1-diphosphate + AMP + H(+) [RHEA:15609]
